D-alanine biosynthesis in Rhodococcus (subgen. Prescottella) agglutinans

Class: Amino-acid biosynthesis. Proteins placed by automatic annotation (unreviewed entries).

Sub-pathway: D-alanine from L-alanine
Step 1 of 1: alanine racemase (EC 5.1.1.1). Genes: EGT67_03885 (A0A3S3BHU8)
  L-alanine = D-alanine [RHEA:20249]
